MapMan bin: RNA processing > mRNA sequestration > mRNA-binding regulatory factor (RBP45/47)
Species: Secale cereale
Database: MapMan bin assignment (PLAZA 5.0)
Identifier: 16.8.4
Parent bin: RNA processing > mRNA sequestration

Genes assigned to this bin (12):
- GWHGASIY005187
- GWHGASIY008778
- GWHGASIY009091
- GWHGASIY009097
- GWHGASIY011128
- GWHGASIY011132
- GWHGASIY011388
- GWHGASIY026528
- GWHGASIY026547
- GWHGASIY031892
- GWHGASIY037712
- GWHGASIY039294
